MapMan bin: Enzyme classification > EC_5 isomerases > EC_5.1 racemase or epimerase
Species: Anthoceros agrestis
Database: MapMan bin assignment (PLAZA 5.0)
Identifier: 50.5.1
Parent bin: Enzyme classification > EC_5 isomerases

Genes assigned to this bin (1):
- AagrBONN_evm.TU.Sc2ySwM_228.809
